Proteasomal Pup-dependent pathway in Aeromicrobium endophyticum

Class: Protein degradation. Proteins placed by automatic annotation (unreviewed entries).

Other members. Genes: prcB (DX116_13170, A0A371P2E8), pafA (DX116_13155, A0A371P2F7), pup (DX116_13175, A0A371P3H2), prcA (DX116_13165, A0A371P3Z4)
